Histidine metabolism - Algoriphagus sanaruensis
KEGG pathway alm00340
Organism: Algoriphagus sanaruensis (Prokaryotes > Bacteria > Bacteroidota > Algoriphagus)
The steps and any description are KEGG's general ones. This genome's genes are matched to them by orthology.
Class: Metabolism > Amino acid metabolism

Histidine biosynthesis, PRPP => histidine (module M00026, complete in this genome):
1) 5-Phospho-alpha-D-ribose 1-diphosphate <=> 1-(5-Phospho-D-ribosyl)-ATP. 1-(5-Phospho-D-ribosyl)-ATP + Diphosphate <=> ATP + 5-Phospho-alpha-D-ribose 1-diphosphate (R01071, EC 2.4.2.17). Catalysed by ATP phosphoribosyltransferase: AO498_12800.
2) 1-(5-Phospho-D-ribosyl)-ATP => Phosphoribosyl-AMP. 1-(5-Phospho-D-ribosyl)-ATP + H2O <=> Phosphoribosyl-AMP + Diphosphate (R04035, EC 3.6.1.31). Catalysed by phosphoribosyl-AMP cyclohydrolase / phosphoribosyl-ATP pyrophosphohydrolase: AO498_14470.
3) Phosphoribosyl-AMP => 5-(5-Phospho-D-ribosylaminoformimino)-1-(5-phosphoribosyl)-imidazole-4-carboxamide. Phosphoribosyl-AMP + H2O <=> 5-(5-Phospho-D-ribosylaminoformimino)-1-(5-phosphoribosyl)-imidazole-4-carboxamide (R04037, EC 3.5.4.19). Catalysed by phosphoribosyl-AMP cyclohydrolase / phosphoribosyl-ATP pyrophosphohydrolase: AO498_14470.
4) 5-(5-Phospho-D-ribosylaminoformimino)-1-(5-phosphoribosyl)-imidazole-4-carboxamide <=> N-(5'-Phospho-D-1'-ribulosylformimino)-5-amino-1-(5''-phospho-D-ribosyl)-4-imidazolecarboxamide (R04640, EC 5.3.1.16). Catalysed by phosphoribosylformimino-5-aminoimidazole carboxamide ribotide isomerase: AO498_14480, AO498_04075.
5) N-(5'-Phospho-D-1'-ribulosylformimino)-5-amino-1-(5''-phospho-D-ribosyl)-4-imidazolecarboxamide => D-erythro-1-(Imidazol-4-yl)glycerol 3-phosphate. N-(5'-Phospho-D-1'-ribulosylformimino)-5-amino-1-(5''-phospho-D-ribosyl)-4-imidazolecarboxamide + L-Glutamine <=> D-erythro-1-(Imidazol-4-yl)glycerol 3-phosphate + 1-(5'-Phosphoribosyl)-5-amino-4-imidazolecarboxamide + L-Glutamate (R04558, EC 4.3.2.10). Catalysed by imidazole glycerol-phosphate synthase subunit HisF: AO498_14475; imidazole glycerol-phosphate synthase subunit HisH: hisH (AO498_14485).
6) D-erythro-1-(Imidazol-4-yl)glycerol 3-phosphate => 3-(Imidazol-4-yl)-2-oxopropyl phosphate. D-erythro-1-(Imidazol-4-yl)glycerol 3-phosphate <=> 3-(Imidazol-4-yl)-2-oxopropyl phosphate + H2O (R03457, EC 4.2.1.19). Catalysed by imidazoleglycerol-phosphate dehydratase / histidinol-phosphatase: AO498_12815.
7) 3-(Imidazol-4-yl)-2-oxopropyl phosphate <=> L-Histidinol phosphate. L-Histidinol phosphate + 2-Oxoglutarate <=> 3-(Imidazol-4-yl)-2-oxopropyl phosphate + L-Glutamate (R03243, EC 2.6.1.9). Catalysed by histidinol-phosphate aminotransferase: AO498_12810, AO498_12960.
8) L-Histidinol phosphate => L-Histidinol. L-Histidinol phosphate + H2O <=> L-Histidinol + Orthophosphate (R03013, EC 3.1.3.15). Catalysed by imidazoleglycerol-phosphate dehydratase / histidinol-phosphatase: AO498_12815.
9) L-Histidinol => L-Histidinal. L-Histidinol + NAD+ <=> L-Histidinal + NADH + H+ (R03012, EC 1.1.1.23). Catalysed by histidinol dehydrogenase: AO498_12805.
10) L-Histidinal => L-Histidine. L-Histidinal + H2O + NAD+ <=> L-Histidine + NADH + H+ (R01163, EC 1.1.1.23). Catalysed by histidinol dehydrogenase: AO498_12805.

Histidine degradation, histidine => N-formiminoglutamate => glutamate (module M00045, complete in this genome):
1) L-Histidine => Urocanate. L-Histidine <=> Urocanate + Ammonia (R01168, EC 4.3.1.3). Catalysed by histidine ammonia-lyase: AO498_09030.
2) Urocanate => 4-Imidazolone-5-propanoate. 4-Imidazolone-5-propanoate <=> Urocanate + H2O (R02914, EC 4.2.1.49). Catalysed by urocanate hydratase: AO498_09020.
3) 4-Imidazolone-5-propanoate => N-Formimino-L-glutamate. 4-Imidazolone-5-propanoate + H2O <=> N-Formimino-L-glutamate (R02288, EC 3.5.2.7). Catalysed by imidazolonepropionase: AO498_09025.
4) N-Formimino-L-glutamate => N-Formyl-L-glutamate. Reaction R02286. No gene is listed for this step.
5) N-Formyl-L-glutamate => L-Glutamate. Reaction R00525. No gene is listed for this step.
- Alternative to steps 4-5: N-Formimino-L-glutamate => L-Glutamate. N-Formimino-L-glutamate + H2O <=> L-Glutamate + Formamide (R02285, EC 3.5.3.8). Catalysed by formiminoglutamase: AO498_09015.

Further reactions:
- Imidazole-4-acetaldehyde => Imidazole-4-acetate. Imidazole-4-acetaldehyde + NAD+ + H2O <=> Imidazole-4-acetate + NADH + H+ (R04065, EC 1.2.1.3). Catalysed by aldehyde dehydrogenase (NAD+): AO498_01875.
- N-Methylhistamine => Methylimidazole acetaldehyde. N-Methylhistamine + H2O + Oxygen <=> Methylimidazole acetaldehyde + Ammonia + Hydrogen peroxide (R04674, EC 1.4.3.4). Catalysed by monoamine oxidase: AO498_08955, AO498_15900.

Modules complete in this genome:
- Histidine biosynthesis, PRPP => histidine (M00026)
- Histidine degradation, histidine => N-formiminoglutamate => glutamate (M00045)
